MapMan bin: Chromatin organisation > DNA methylation > cytosine methylation reader activities
Species: Salvia bowleyana
Database: MapMan bin assignment (PLAZA 5.0)
Identifier: 12.5.4
Parent bin: Chromatin organisation > DNA methylation
Child terms with annotated genes: Chromatin organisation > DNA methylation > cytosine methylation reader activities > methylation reader (MBD1-4/12) (2); Chromatin organisation > DNA methylation > cytosine methylation reader activities > methylation reader (MBD5-6) (1); Chromatin organisation > DNA methylation > cytosine methylation reader activities > methylation reader (MBD10-11) (2)

Chromatin organisation > DNA methylation > cytosine methylation reader activities > methylation reader (MBD1-4/12) (2):
- SalBow3G0250
- SalBow6G0354

Chromatin organisation > DNA methylation > cytosine methylation reader activities > methylation reader (MBD5-6) (1):
- SalBow3G0001

Chromatin organisation > DNA methylation > cytosine methylation reader activities > methylation reader (MBD10-11) (2):
- SalBow6G3004
- SalBow6G6639
